Pathway: Lysine degradation - Paracoccidioides brasiliensis
KEGG pathway pbn00310
Organism: Paracoccidioides brasiliensis (Eukaryotes > Fungi > Ascomycetes > Eurotiomycetes)
Projected from a reference pathway through KEGG orthologs, so not all of it need apply to this organism.
Class: Metabolism > Amino acid metabolism

## Reactions
  5-Oxopentanoate <=> Glutarate. 5-Oxopentanoate + NAD+ + H2O <=> Glutarate + NADH + H+ (R02401, EC 1.2.1.20). Catalysed by succinate-semialdehyde dehydrogenase / glutarate-semialdehyde dehydrogenase: PADG_03058.
  Glutaryl-CoA => Crotonoyl-CoA. Glutaryl-CoA + Electron-transferring flavoprotein <=> Crotonoyl-CoA + Reduced electron-transferring flavoprotein + CO2 (R02488, EC 1.3.8.6). Catalysed by glutaryl-CoA dehydrogenase: PADG_12025.
  Crotonoyl-CoA => (S)-3-Hydroxybutanoyl-CoA. (S)-3-Hydroxybutanoyl-CoA <=> Crotonoyl-CoA + H2O (R03026, EC 4.2.1.17). Catalysed by enoyl-CoA hydratase: PADG_01209.
  Acetoacetyl-CoA => Acetyl-CoA. 2 Acetyl-CoA <=> CoA + Acetoacetyl-CoA (R00238, EC 2.3.1.9). Catalysed by acetyl-CoA C-acetyltransferase: PADG_06382, PADG_02751.
  [Dihydrolipoyllysine-residue succinyltransferase] S-glutaryldihydrolipoyllysine => Glutaryl-CoA. Glutaryl-CoA + Enzyme N6-(dihydrolipoyl)lysine <=> CoA + [Dihydrolipoyllysine-residue succinyltransferase] S-glutaryldihydrolipoyllysine (R02571, EC 2.3.1.61). Catalysed by 2-oxoglutarate dehydrogenase E2 component (dihydrolipoamide succinyltransferase): PADG_05904.
  Enzyme N6-(dihydrolipoyl)lysine => Enzyme N6-(lipoyl)lysine. Enzyme N6-(dihydrolipoyl)lysine + NAD+ <=> Enzyme N6-(lipoyl)lysine + NADH + H+ (R07618, EC 1.8.1.4). Catalysed by dihydrolipoyl dehydrogenase: PADG_06494.
  L-Lysine => N6-(L-1,3-Dicarboxypropyl)-L-lysine. N6-(L-1,3-Dicarboxypropyl)-L-lysine + NAD+ + H2O <=> L-Lysine + 2-Oxoglutarate + NADH + H+ (R00715, EC 1.5.1.7). Catalysed by saccharopine dehydrogenase (NAD+, L-lysine forming): PADG_06144.
  N6-(L-1,3-Dicarboxypropyl)-L-lysine <=> L-2-Aminoadipate 6-semialdehyde. N6-(L-1,3-Dicarboxypropyl)-L-lysine + NADP+ + H2O <=> L-Glutamate + L-2-Aminoadipate 6-semialdehyde + NADPH + H+ (R02315, EC 1.5.1.10). Catalysed by saccharopine dehydrogenase (NADP+, L-glutamate forming): PADG_01718.
  L-Pipecolate => (S)-2,3,4,5-Tetrahydropyridine-2-carboxylate. L-Pipecolate + Oxygen <=> (S)-2,3,4,5-Tetrahydropyridine-2-carboxylate + Hydrogen peroxide (R02204, EC 1.5.3.7). Catalysed by sarcosine oxidase / L-pipecolate oxidase: PADG_00580.
  Protein lysine => Protein N6-methyl-L-lysine. Protein lysine + S-Adenosyl-L-methionine <=> Protein N6-methyl-L-lysine + S-Adenosyl-L-homocysteine (R03875, EC 2.1.1.354, 2.1.1.355, 2.1.1.359, 2.1.1.360). Catalysed by [histone H3]-lysine4 N-trimethyltransferase ASH1L: PADG_06078; [histone H3]-lysine9 N-trimethyltransferase SUV39H: PADG_02881; [histone H3]-lysine4 N-trimethyltransferase SETD1: PADG_03985; [histone H3]-lysine79 N-trimethyltransferase: PADG_05610; [histone H3]-lysine36 N-trimethyltransferase: PADG_02690.
  Protein N6-methyl-L-lysine => Protein N6,N6-dimethyl-L-lysine. S-Adenosyl-L-methionine + Protein N6-methyl-L-lysine <=> S-Adenosyl-L-homocysteine + Protein N6,N6-dimethyl-L-lysine (R04866, EC 2.1.1.354, 2.1.1.355, 2.1.1.359, 2.1.1.360, 2.1.1.362). Catalysed by [histone H3]-lysine4 N-trimethyltransferase ASH1L: PADG_06078; [histone H3]-lysine9 N-trimethyltransferase SUV39H: PADG_02881; [histone H3]-lysine4 N-trimethyltransferase SETD1: PADG_03985; [histone H3]-lysine79 N-trimethyltransferase: PADG_05610; [histone H4]-N-methyl-L-lysine20 N-methyltransferase: PADG_11894; [histone H3]-lysine36 N-trimethyltransferase: PADG_02690.
  Protein N6,N6-dimethyl-L-lysine => Protein N6,N6,N6-trimethyl-L-lysine. S-Adenosyl-L-methionine + Protein N6,N6-dimethyl-L-lysine <=> S-Adenosyl-L-homocysteine + Protein N6,N6,N6-trimethyl-L-lysine (R04867, EC 2.1.1.354, 2.1.1.355, 2.1.1.359, 2.1.1.360). Catalysed by [histone H3]-lysine4 N-trimethyltransferase ASH1L: PADG_06078; [histone H3]-lysine9 N-trimethyltransferase SUV39H: PADG_02881; [histone H3]-lysine4 N-trimethyltransferase SETD1: PADG_03985; [histone H3]-lysine79 N-trimethyltransferase: PADG_05610; [histone H3]-lysine36 N-trimethyltransferase: PADG_02690.
  N6,N6,N6-Trimethyl-L-lysine => (3S)-3-Hydroxy-N6,N6,N6-trimethyl-L-lysine. N6,N6,N6-Trimethyl-L-lysine + 2-Oxoglutarate + Oxygen <=> (3S)-3-Hydroxy-N6,N6,N6-trimethyl-L-lysine + Succinate + CO2 (R03451, EC 1.14.11.8). Catalysed by trimethyllysine dioxygenase: PADG_00600.
  4-Trimethylammoniobutanal => 4-Trimethylammoniobutanoate. 4-Trimethylammoniobutanal + NAD+ + H2O <=> 4-Trimethylammoniobutanoate + NADH + H+ (R03283, EC 1.2.1.3). Catalysed by aldehyde dehydrogenase (NAD+): PADG_05081, PADG_03099.
